chlorogenic acid biosynthesis II

Organism: Elaeis guineensis
Source: OilpalmCyc enzyme list, placed on PMN pathways by enzyme name (computationally predicted pathway/genome database)

Identifier: PWY-6040
Pathway class: Cinnamate Biosynthesis
Evidence in the reference record: computational

Summary (from the reference record of this pathway):
Chlorogenic acid 5-O-caffeoyl-D-quinic acid of the most widespread hydroxycinnamic acid derivatives in the plant kingdom. Their physiological roles include defense, disease resistance and role in growth regulation [PMID 2821918]. The reaction is strictly dependent on molecular oxygen and on NADPH as reducing cofactor. only one enzyme species which is responsible for the hydroxylation of the 5-O-(4-coumaric) esters of both D-quinate and shikimate. The activity of this enzyme is greatly increased by in vivo irradiation of the cells with blue/uv light. Biosynthesis of the predominant caffeic acid conjugates in carrot Daucus carota cells occurs via the corresponding 4-coumaric acid esters. Thus, in this system, 5-O-(4-coumaroyl)-D-quinate can be seen as the final intermediate in the chlorogenic acid pathway.

Reaction steps:
1. L-quinate + (E)-4-coumaroyl-CoA => trans-5-O-(4-coumaroyl)-D-quinate + coenzyme A (EC 2.3.1.133; RXN-2601)
   no enzyme is linked to this step in the database
2. H+ + trans-5-O-(4-coumaroyl)-D-quinate + dioxygen + NADPH => chlorogenate + H2O + NADP+ (EC 1.14.13.36; 1.14.13.36-RXN)
   no enzyme is linked to this step in the database
3. shikimate + (E)-4-coumaroyl-CoA => 4-coumaroylshikimate + coenzyme A (EC 2.3.1.133; 2.3.1.133-RXN)
   enzyme: shikimate O-hydroxycinnamoyltransferase, encoded by p5.00_sc15929_p0001, p5.00_sc00134_p0060, p5.00_sc00008_p0177, p5.00_sc00008_p0178, p5.00_sc00193_p0023, p5.00_sc00001_p0234, p5.00_sc00080_p0110, p5.00_sc00263_p0031, p5.00_sc00001_p0901, p5.00_sc00025_p0105, p5.00_sc00044_p0001, p5.00_sc00044_p0002
4. 4-coumaroylshikimate + NADPH + dioxygen + H+ => 5-O-caffeoylshikimate + NADP+ + H2O (EC 1.14.13.36; RXN-2581)
   no enzyme is linked to this step in the database

Genes (12): p5.00_sc15929_p0001, p5.00_sc00134_p0060, p5.00_sc00008_p0177, p5.00_sc00008_p0178, p5.00_sc00193_p0023, p5.00_sc00001_p0234, p5.00_sc00080_p0110, p5.00_sc00263_p0031, p5.00_sc00001_p0901, p5.00_sc00025_p0105, p5.00_sc00044_p0001, p5.00_sc00044_p0002
